Organism: Ancylobacter rudongensis. Proteins placed by automatic annotation (unreviewed entries).

Sub-pathway: dimethylallyl diphosphate from (2E)-4-hydroxy-3-methylbutenyl diphosphate
Step 1 of 1: 4-hydroxy-3-methylbut-2-enyl diphosphate reductase (EC 1.17.7.4). Genes: ispH (SAMN05660859_3195, A0A1G4TV90)
  dimethylallyl diphosphate + 2 oxidized [2Fe-2S]-[ferredoxin] + H2O = (2E)-4-hydroxy-3-methylbut-2-enyl diphosphate + 2 reduced [2Fe-2S]-[ferredoxin] + 2 H(+) [RHEA:24825]
  isopentenyl diphosphate + 2 oxidized [2Fe-2S]-[ferredoxin] + H2O = (2E)-4-hydroxy-3-methylbut-2-enyl diphosphate + 2 reduced [2Fe-2S]-[ferredoxin] + 2 H(+) [RHEA:24488]

Pathway: dimethylallyl diphosphate biosynthesis (isoprenoid biosynthesis) in Ancylobacter rudongensis.
